Protein neddylation in Nematocida ausubeli

Class: Protein modification. Proteins placed by automatic annotation (unreviewed entries).

Other members. Genes: NESG_02106 (A0A086IZL6)
